Organism: Beta vulgaris subsp. vulgaris
Source: MapMan bin assignment (MapMan store resource 534)

Genes assigned to this bin (11):
bv2_040820_krfj, bv3_063170_pohw, bv4_081580_ttqy, bv4_085920_zayn, bv4_085940_zqid, bv5_100690_cgfy, bv5_126050_qnfy, bv6_136910_zgek, bv6_141730_wswo, bv6_155330_xmtk, bv9_222640_otos

MapMan bin: Phytohormone action > signalling peptides > NCRP (non-cysteine-rich-peptide) category > CLE-peptide activity > CLE-precursor polypeptide
Identifier: 11.10.1.10.1
Parent bin: Phytohormone action > signalling peptides > NCRP (non-cysteine-rich-peptide) category > CLE-peptide activity
